SYNGR1: predicted functional interactions
Reactome functional interaction network. Organism: Homo sapiens.

- SYNGR1 has a predicted functional interaction (classifier score) with SYNGR2 (0.97).